Arginine and proline metabolism - Crystallibacter crystallopoietes
KEGG pathway acry00330
Organism: Crystallibacter crystallopoietes (Prokaryotes > Bacteria > Actinomycetota > Crystallibacter)
Projected from a reference pathway through KEGG orthologs, so not all of it need apply to this organism.
Class: Metabolism > Amino acid metabolism

## Proline biosynthesis, glutamate => proline (module M00015, complete in this genome)
1) L-Glutamate => L-Glutamyl 5-phosphate. ATP + L-Glutamate <=> ADP + L-Glutamyl 5-phosphate (R00239, EC 2.7.2.11). Catalysed by glutamate 5-kinase: AC20117_19540.
2) L-Glutamyl 5-phosphate => L-Glutamate 5-semialdehyde. L-Glutamate 5-semialdehyde + Orthophosphate + NADP+ <=> L-Glutamyl 5-phosphate + NADPH + H+ (R03313, EC 1.2.1.41). Catalysed by glutamate-5-semialdehyde dehydrogenase: AC20117_19535.
3) L-Glutamate 5-semialdehyde <=> (S)-1-Pyrroline-5-carboxylate. L-Glutamate 5-semialdehyde <=> (S)-1-Pyrroline-5-carboxylate + H2O (R03314). Non-enzymatic.
4) (S)-1-Pyrroline-5-carboxylate <=> L-Proline. L-Proline + NADP+ <=> (S)-1-Pyrroline-5-carboxylate + NADPH + H+ (R01251, EC 1.5.1.2). Catalysed by pyrroline-5-carboxylate reductase: AC20117_02580.

## Proline degradation, proline => glutamate (module M00970, complete in this genome)
1) L-Proline => (S)-1-Pyrroline-5-carboxylate. L-Proline + Quinone <=> (S)-1-Pyrroline-5-carboxylate + Hydroquinone (R01253, EC 1.5.5.2). Catalysed by RHH-type transcriptional regulator, proline utilization regulon repressor / proline dehydrogenase / delta 1-pyrroline-5-carboxylate dehydrogenase: AC20117_07945.
2) (S)-1-Pyrroline-5-carboxylate <=> L-Glutamate 5-semialdehyde. L-Glutamate 5-semialdehyde <=> (S)-1-Pyrroline-5-carboxylate + H2O (R03314). Non-enzymatic.
3) L-Glutamate 5-semialdehyde => L-Glutamate. L-Glutamate 5-semialdehyde + NADP+ + H2O <=> L-Glutamate + NADPH + H+ (R13148, EC 1.2.1.88). Catalysed by RHH-type transcriptional regulator, proline utilization regulon repressor / proline dehydrogenase / delta 1-pyrroline-5-carboxylate dehydrogenase: AC20117_07945.

## Further reactions
  N4-Acetylaminobutanal => 4-Acetamidobutanoate. N4-Acetylaminobutanal + NAD+ + H2O <=> 4-Acetamidobutanoate + NADH + H+ (R05050, EC 1.2.1.3). Catalysed by aldehyde dehydrogenase (NAD+): AC20117_09985.
  gamma-Glutamyl-gamma-aminobutyraldehyde => 4-(L-gamma-Glutamylamino)butanoate. gamma-Glutamyl-gamma-aminobutyraldehyde + NAD+ + H2O <=> 4-(L-gamma-Glutamylamino)butanoate + NADH + H+ (R07417, EC 1.2.1.99). Catalysed by 4-(gamma-glutamylamino)butanal dehydrogenase: AC20117_15265.
  gamma-Glutamyl-gamma-aminobutyraldehyde => 4-(L-gamma-Glutamylamino)butanoate. gamma-Glutamyl-gamma-aminobutyraldehyde + NADP+ + H2O <=> 4-(L-gamma-Glutamylamino)butanoate + NADPH + H+ (R07418, EC 1.2.1.99). Catalysed by 4-(gamma-glutamylamino)butanal dehydrogenase: AC20117_15265.
  (S)-1-Pyrroline-5-carboxylate <=> L-Proline. L-Proline + NAD+ <=> (S)-1-Pyrroline-5-carboxylate + NADH + H+ (R01248, EC 1.5.1.2). Catalysed by pyrroline-5-carboxylate reductase: AC20117_02580.
  4-Guanidinobutanamide => 4-Guanidinobutanoate. 4-Guanidinobutanamide + H2O <=> 4-Guanidinobutanoate + Ammonia (R03180, EC 3.5.1.4). Catalysed by amidase: AC20117_06810, AC20117_07675, AC20117_08745, AC20117_12895.
  5-Guanidino-2-oxopentanoate => 4-Guanidinobutanal. 5-Guanidino-2-oxopentanoate <=> 4-Guanidinobutanal + CO2 (R03178, EC 4.1.1.75). Catalysed by 5-guanidino-2-oxopentanoate decarboxylase: AC20117_15030.
  Agmatine => N-Carbamoylputrescine. Agmatine + H2O <=> N-Carbamoylputrescine + Ammonia (R01416, EC 3.5.3.12). Catalysed by agmatine deiminase: AC20117_13160.
  N-Carbamoylputrescine => Putrescine. N-Carbamoylputrescine + H2O <=> Putrescine + CO2 + Ammonia (R01152, EC 3.5.1.53). Catalysed by N-carbamoylputrescine amidase: AC20117_13165.
  Putrescine => 4-Aminobutyraldehyde. Putrescine + Oxygen + H2O <=> 4-Aminobutyraldehyde + Ammonia + Hydrogen peroxide (R01151, EC 1.4.3.10). Catalysed by putrescine oxidase: AC20117_13240.
  4-Aminobutyraldehyde => 4-Aminobutanoate. 4-Aminobutyraldehyde + NADP+ + H2O <=> 4-Aminobutanoate + NADPH + H+ (R01986, EC 1.2.1.3). Catalysed by aldehyde dehydrogenase (NAD+): AC20117_09985.
  4-Aminobutyraldehyde => 4-Aminobutanoate. 4-Aminobutyraldehyde + NAD+ + H2O <=> 4-Aminobutanoate + NADH + H+ (R02549, EC 1.2.1.3). Catalysed by aldehyde dehydrogenase (NAD+): AC20117_09985.
  Creatine => Urea + Sarcosine. Creatine + H2O <=> Sarcosine + Urea (R01566, EC 3.5.3.3). Catalysed by creatinase: AC20117_10945, AC20117_11645.
  Creatinine <=> Creatine. Creatinine + H2O <=> Creatine (R01884, EC 3.5.2.10). Catalysed by creatinine amidohydrolase: AC20117_11640.
  Creatinine => N-Methylhydantoin. Creatinine + H2O <=> N-Methylhydantoin + Ammonia (R02922, EC 3.5.4.21). Catalysed by cytosine/creatinine deaminase: AC20117_10955.
  N-Methylhydantoin <=> N-Carbamoylsarcosine. ATP + N-Methylhydantoin + 2 H2O <=> ADP + Orthophosphate + N-Carbamoylsarcosine (R03187, EC 3.5.2.14). Catalysed by N-methylhydantoinase A: AC20117_09420, AC20117_12405; N-methylhydantoinase B: AC20117_09415, AC20117_12400.
  L-Glutamate 5-semialdehyde => L-Glutamate. L-Glutamate 5-semialdehyde + NAD+ + H2O <=> L-Glutamate + NADH + H+ (R00245, EC 1.2.1.88). Catalysed by RHH-type transcriptional regulator, proline utilization regulon repressor / proline dehydrogenase / delta 1-pyrroline-5-carboxylate dehydrogenase: AC20117_07945.
  (S)-1-Pyrroline-5-carboxylate => L-Glutamate. (S)-1-Pyrroline-5-carboxylate + NAD+ + 2 H2O <=> L-Glutamate + NADH + H+ (R00707, EC 1.2.1.88). Catalysed by RHH-type transcriptional regulator, proline utilization regulon repressor / proline dehydrogenase / delta 1-pyrroline-5-carboxylate dehydrogenase: AC20117_07945.
  L-1-Pyrroline-3-hydroxy-5-carboxylate => Hydroxyproline. Hydroxyproline + NAD+ <=> L-1-Pyrroline-3-hydroxy-5-carboxylate + NADH + H+ (R03291, EC 1.5.1.2). Catalysed by pyrroline-5-carboxylate reductase: AC20117_02580.
  L-1-Pyrroline-3-hydroxy-5-carboxylate => Hydroxyproline. Hydroxyproline + NADP+ <=> L-1-Pyrroline-3-hydroxy-5-carboxylate + NADPH + H+ (R03293, EC 1.5.1.2). Catalysed by pyrroline-5-carboxylate reductase: AC20117_02580.
  L-4-Hydroxyglutamate semialdehyde => L-erythro-4-Hydroxyglutamate. L-erythro-4-Hydroxyglutamate + NADH + H+ <=> L-4-Hydroxyglutamate semialdehyde + NAD+ + H2O (R05051, EC 1.2.1.88). Catalysed by RHH-type transcriptional regulator, proline utilization regulon repressor / proline dehydrogenase / delta 1-pyrroline-5-carboxylate dehydrogenase: AC20117_07945.
  L-erythro-4-Hydroxyglutamate => (4R)-4-Hydroxy-2-oxoglutarate. L-erythro-4-Hydroxyglutamate + 2-Oxoglutarate <=> (4R)-4-Hydroxy-2-oxoglutarate + L-Glutamate (R05052, EC 2.6.1.1). Catalysed by aspartate aminotransferase: AC20117_01730; aspartate aminotransferase: AC20117_12205.
  L-1-Pyrroline-3-hydroxy-5-carboxylate => L-erythro-4-Hydroxyglutamate. L-1-Pyrroline-3-hydroxy-5-carboxylate + NAD+ + 2 H2O <=> L-erythro-4-Hydroxyglutamate + NADH + H+ (R04444, EC 1.2.1.88). Catalysed by RHH-type transcriptional regulator, proline utilization regulon repressor / proline dehydrogenase / delta 1-pyrroline-5-carboxylate dehydrogenase: AC20117_07945.
  L-1-Pyrroline-3-hydroxy-5-carboxylate => L-erythro-4-Hydroxyglutamate. L-1-Pyrroline-3-hydroxy-5-carboxylate + NADP+ + 2 H2O <=> L-erythro-4-Hydroxyglutamate + NADPH + H+ (R04445, EC 1.2.1.88). Catalysed by RHH-type transcriptional regulator, proline utilization regulon repressor / proline dehydrogenase / delta 1-pyrroline-5-carboxylate dehydrogenase: AC20117_07945.

## Other genes on the map
  AC20117_11050: agmatinase [K25365; EC 3.5.3.7, 3.5.3.10]
  AC20117_14835: agmatinase [K25365; EC 3.5.3.7, 3.5.3.10]

## Modules complete in this genome
  Proline biosynthesis, glutamate => proline (M00015)
  Proline degradation, proline => glutamate (M00970)
